# Tyrosine metabolism - Alloscardovia omnicolens AN1009
KEGG pathway aom00350
Organism: Alloscardovia omnicolens AN1009
The steps and any description are KEGG's general ones. This genome's genes are matched to them by orthology.
Only part of this genome's gene assignments is listed here.
Class: Metabolism > Amino acid metabolism

## Reactions
3,4-Dihydroxyphenylethyleneglycol <=> 3,4-Dihydroxymandelaldehyde. 3,4-Dihydroxyphenylethyleneglycol + NAD+ <=> 3,4-Dihydroxymandelaldehyde + NADH + H+ (R04880, EC 1.1.1.1). Catalysed by acetaldehyde dehydrogenase / alcohol dehydrogenase: adhE (ABXS68_02695).
